Hexose metabolism in Bombus impatiens

Class: Carbohydrate metabolism. Proteins placed by automatic annotation (unreviewed entries).

Member: aldose 1-epimerase (EC 5.1.3.3). Genes: LOC100744979 (A0A6P3DUX1), LOC100743772 (A0A6P8M1K2)
  alpha-D-glucose = beta-D-glucose [RHEA:10264]
  alpha-D-galactose = beta-D-galactose [RHEA:28675]
Member: hexokinase (EC 2.7.1.1); glucokinase (EC 2.7.1.2). Genes: LOC100748469 (A0A6P8M2A5)
  D-glucose + ATP = D-glucose 6-phosphate + ADP + H(+) [RHEA:17825]
  a D-hexose + ATP = a D-hexose 6-phosphate + ADP + H(+) [RHEA:22740]
  D-fructose + ATP = D-fructose 6-phosphate + ADP + H(+) [RHEA:16125]
Member: hexokinase (EC 2.7.1.1); glucokinase (EC 2.7.1.2). Genes: LOC100746811 (A0A6P3DNH5)
  D-glucose + ATP = D-glucose 6-phosphate + ADP + H(+) [RHEA:17825]
  a D-hexose + ATP = a D-hexose 6-phosphate + ADP + H(+) [RHEA:22740]
  D-fructose + ATP = D-fructose 6-phosphate + ADP + H(+) [RHEA:16125]
  D-mannose + ATP = D-mannose 6-phosphate + ADP + H(+) [RHEA:11028]
